A KEGG organism pathway
Organism: Helicovermis profundi (Prokaryotes > Bacteria > Clostridia > Helicovermis)
The steps and any description are KEGG's general ones. This genome's genes are matched to them by orthology.

Interactions and regulation (reference wiring, genes placed by orthology)
Key: -> activation, -| inhibition, => induced expression, =| repressed expression, --- binding, -+- dissociation, ..> indirect effect, -/- lost interaction, ... state change.
HLPR_03170 [cheA]/HLPR_16860 [cheA] -> HLPR_03200 [cheY]/HLPR_16970 [cheY]; HLPR_03180 [cheB]/HLPR_16870 [cheB]; HLPR_04160 [cheV] (phosphorylation)
HLPR_03180 [cheB]/HLPR_16870 [cheB] -> tlpC group (tlpC, HLPR_02200 [mcp], HLPR_02240 [mcp], HLPR_07340 [mcp], HLPR_08620 [mcp], HLPR_08830 [mcp], HLPR_10110 [mcp], HLPR_12380 [mcp], HLPR_17620 [mcp], HLPR_19050 [mcp], HLPR_19060 [mcp], HLPR_24970 [mcp]) (demethylation, inhibition)
tlpC group -> the complex of HLPR_12870 [cheW]/HLPR_16850 [cheW] + HLPR_03170 [cheA]/HLPR_16860 [cheA]
HLPR_03200 [cheY]/HLPR_16970 [cheY] ..> the complex of fliY + fliM + fliG
HLPR_03200 [cheY]/HLPR_16970 [cheY] -+- HLPR_16840 [cheC]
HLPR_16840 [cheC] --- HLPR_16830 [cheD]
HLPR_16830 [cheD] -> tlpC group
the complex of fliY + fliM + fliG ..> the complex of HLPR_17020 [motA] + HLPR_05490 [motB]/HLPR_17010 [motB]
HLPR_13730 [cheR] -> tlpC group (methylation, inhibition)
HLPR_10470 [cheX] -| HLPR_03200 [cheY]/HLPR_16970 [cheY] (dephosphorylation)
fliY -| HLPR_03200 [cheY]/HLPR_16970 [cheY] (dephosphorylation)
Maltose -> malE
D-Ribose -> HLPR_08310 [rbsB]
Dipeptide -> HLPR_03790 [dppA]

Genes
HLPR_02200: hypothetical protein [K03406]
HLPR_02240: methyl-accepting chemotaxis protein [K03406]
HLPR_07340: hypothetical protein [K03406]
tlpC (HLPR_08210): methyl-accepting chemotaxis protein TlpC [K03406]
HLPR_08620: methyl-accepting chemotaxis protein [K03406]
HLPR_08830: methyl-accepting chemotaxis protein [K03406]
HLPR_10110: hypothetical protein [K03406]
HLPR_12380: methyl-accepting chemotaxis protein [K03406]
HLPR_17620: methyl-accepting chemotaxis protein [K03406]
HLPR_19050: methyl-accepting chemotaxis protein [K03406]
HLPR_19060: hypothetical protein [K03406]
HLPR_24970: methyl-accepting chemotaxis protein [K03406]
malE (HLPR_01990): maltose/maltodextrin ABC transporter substrate-binding protein MalE [K10108]
HLPR_08310: hypothetical protein [K10439]
HLPR_03790: ABC transporter substrate-binding protein [K12368]
HLPR_03170: hypothetical protein [K03407; EC 2.7.13.3]
HLPR_16860: chemotaxis protein CheA [K03407; EC 2.7.13.3]
HLPR_12870: chemotaxis protein CheW [K03408]
HLPR_16850: chemotaxis protein CheW [K03408]
HLPR_03200: response regulator [K03413]
HLPR_16970: response regulator [K03413]
HLPR_16840: chemotaxis protein CheC [K03410]
HLPR_10470: chemotaxis protein CheX [K03409]
HLPR_03180: chemotaxis response regulator protein-glutamate methylesterase [K03412; EC 3.1.1.61, 3.5.1.44]
HLPR_16870: chemotaxis response regulator protein-glutamate methylesterase [K03412; EC 3.1.1.61, 3.5.1.44]
HLPR_04160: chemotaxis protein [K03415]
HLPR_16830: chemotaxis protein CheD [K03411; EC 3.5.1.44]
HLPR_13730: protein-glutamate O-methyltransferase CheR [K00575; EC 2.1.1.80]
fliG (HLPR_17120): flagellar motor switch protein FliG [K02410]
fliM (HLPR_16990): flagellar motor switch protein FliM [K02416]
fliY (HLPR_16980): flagellar motor switch phosphatase FliY [K02417]
HLPR_17020: motility protein A [K02556]
HLPR_05490: OmpA family protein [K02557]
HLPR_17010: flagellar motor protein MotB [K02557]

Name of this pathway: Bacterial chemotaxis - Helicovermis profundi
KEGG pathway hprf02030
Class: Cellular Processes > Cell motility
